EMBL GEMs Flavobacterium crassostreae LPB0076: Lipopolysaccharide Biosynthesis / Recycling
Organism: Flavobacterium crassostreae LPB0076
15 reactions and 13 genes.
The model file names no subsystems; reactions are grouped by the subsystem or pathway that their identifiers have in BiGG, VMH, KEGG or MetaCyc, so a group may be only a fragment of its pathway.

1. 3-deoxy -D-manno-octulosonic -acid 8-phosphate synthase (KDOPS), EC 2.5.1.55
   D-Arabinose 5-phosphate + H2O + Phosphoenolpyruvate => 3-Deoxy-D-manno-octulosonate 8-phosphate + Phosphate  (cytosol)
   Genes: WP_066331383.1

2. 3-deoxy-manno-octulosonate-8-phosphatase (KDOPP), EC 3.1.3.45
   H2O + 3-Deoxy-D-manno-octulosonate 8-phosphate => 3-Deoxy-D-manno-2-octulosonate + Phosphate  (cytosol)
   Genes: WP_066334526.1

3. 3-deoxy-manno-octulosonate cytidylyltransferase (KDOCT2), EC 2.7.7.38
   CTP + 3-Deoxy-D-manno-2-octulosonate => CMP-3-deoxy-D-manno-octulosonate + Diphosphate  (cytosol)
   Genes: WP_066331239.1

4. 3-deoxy-D-manno-octulosonic acid transferase (MOAT), EC 2.4.99.12
   CMP-3-deoxy-D-manno-octulosonate + 2,3,2'3'-Tetrakis(beta-hydroxymyristoyl)-D-glucosaminyl-1,6-beta-D-glucosamine 1,4'-bisphosphate => CMP + H+ + KDO-lipid IV(A)  (cytosol)
   Genes: WP_066336424.1

5. 3-deoxy-D-manno-octulosonic acid transferase (MOAT2), EC 2.4.99.13
   CMP-3-deoxy-D-manno-octulosonate + KDO-lipid IV(A) => CMP + H+ + KDO(2)-lipid IV(A)  (cytosol)
   Genes: WP_066336424.1

6. Galactosyltransferase LPS O antigen biosynthesis (OGLT)
   Undecaprenyl phosphate + UDPgalactose => UMP + Undecaprenyl-diphosphate-galactose  (cytosol)

7. Rhamnosyl transferase LPS O antigen biosynthesis (ORLT)
   DTDP-L-rhamnose + Undecaprenyl-diphosphate-galactose => DTDP + H+ + Undecaprenyl-diphosphate-galactose-rhamnose  (cytosol)

8. Mannosyl transferase LPS O antigen biosynthesis (OMLT)
   GDP-D-mannose + Undecaprenyl-diphosphate-galactose-rhamnose => GDP + H+ + Undecaprenyl-diphosphate-galactose-rhamnose-mannose  (cytosol)

9. Abequosyl transferase LPS O antigen biosynthesis (OALT)
   Undecaprenyl-diphosphate-galactose-rhamnose-mannose + CDP-abequose => CDP + H+ + Undecaprenyl diphosphate galactose-rhamnose-mannose-abequose  (cytosol)

10. UDP-N-acetylglucosamine acyltransferase (UAGAAT), EC 2.3.1.129
   (R)-3-Hydroxytetradecanoyl-[acyl-carrier protein] + UDP-N-acetyl-D-glucosamine <=> Acyl carrier protein + UDP-3-O-(3-hydroxytetradecanoyl)-N-acetylglucosamine  (cytosol)
   Genes: WP_066331668.1 or (WP_007137004.1 and WP_066331668.1)

11. UDP-3-O-acetylglucosamine deacetylase (UHGADA), EC 3.5.1.108
   H2O + UDP-3-O-(3-hydroxytetradecanoyl)-N-acetylglucosamine => Acetate + UDP-3-O-(3-hydroxytetradecanoyl)-D-glucosamine  (cytosol)
   Genes: WP_066331806.1

12. UDP-3-O-(3-hydroxymyristoyl)glucosamine acyltransferase (U23GAAT), EC 2.3.1.191
   (R)-3-Hydroxytetradecanoyl-[acyl-carrier protein] + UDP-3-O-(3-hydroxytetradecanoyl)-D-glucosamine => Acyl carrier protein + H+ + UDP-2,3-bis(3-hydroxytetradecanoyl)glucosamine  (cytosol)
   Genes: WP_066331430.1 or WP_066331665.1 or WP_066331670.1

13. Lipid A disaccaride synthase (LPADSS), EC 2.4.1.182
   2,3-Bis(3-hydroxytetradecanoyl)-beta-D-glucosaminyl 1-phosphate + UDP-2,3-bis(3-hydroxytetradecanoyl)glucosamine => H+ + Lipid A Disaccharide + UDP  (cytosol)
   Genes: WP_066335386.1

14. Tetraacyldisaccharide 4'kinase (TDSK), EC 2.7.1.130
   ATP + Lipid A Disaccharide => ADP + H+ + 2,3,2'3'-Tetrakis(beta-hydroxymyristoyl)-D-glucosaminyl-1,6-beta-D-glucosamine 1,4'-bisphosphate  (cytosol)
   Genes: WP_066333810.1

15. UDP-sugar hydrolase (USHD), EC 3.6.1.54
   H2O + UDP-2,3-bis(3-hydroxytetradecanoyl)glucosamine => 2 H+ + 2,3-Bis(3-hydroxytetradecanoyl)-beta-D-glucosaminyl 1-phosphate + UMP  (cytosol)
   Genes: WP_066333275.1